Organism: Mus musculus
Source: Rat Genome Database disease ontology annotations
Evidence codes: ISO sequence orthology

Genes annotated directly (1):
- Pde3a (phosphodiesterase 3A, cGMP inhibited): ISO from OMIM; ISO from ClinVar PMID:25741868; ISO from CTD PMID:25961942

Disease: hypertension and brachydactyly syndrome
A syndrome characterized by brachydactyly type E, severe salt-independent but age-dependent hypertension, an increased fibroblast growth rate, neurovascular contact at the rostral-ventrolateral medulla, altered baroreflex blood pressure regulation, and increased risk of stroke when untreated that has material basis in heterozygous mutation in PDE3A on 12p12.2.
Identifier: DOID:0111247
Synonyms: Bilginturan brachydactyly; Bilginturan syndrome; BRACHYDACTYLY-ARTERIAL HYPERTENSION SYNDROME; brachydactyly type E with short stature and hypertension; brachydactyly with hypertension; HTNB
Parent terms: is a brachydactyly; is a autosomal dominant disease; is a hypertension; is a syndrome
